Gut microbiome atlas model msp_0976: One carbon pool by folate
Organism: unclassified Clostridiales 5 (metagenomic species pangenome msp_0976)
11 reactions.
The model file names no subsystems; reactions are grouped by the subsystem or pathway that their identifiers have in BiGG, VMH, KEGG or MetaCyc, so a group may be only a fragment of its pathway.

reaction | equation | compartment | EC | gene rule | PMID
5,10-methylenetetrahydrofolate:NADP+ oxidoreductase | NADP + 5-10-Methylenetetrahydrofolate ⇌ NADPH + 5-10-Methenyltetrahydrofolate | cytosol | 1.5.1.5 | - | -
5,10-Methenyltetrahydrofolate 5-hydrolase(decyclizing) | H2O + 5-10-Methenyltetrahydrofolate ⇌ H+ + 10-Formyltetrahydrofolate | cytosol | 3.5.4.9, 6.3.4.3 | - | -
10-Formyltetrahydrofolate:L-methionyl-tRNA N-formyltransferase | 10-Formyltetrahydrofolate + L-Methionyl-tRNA → H+ + Tetrahydrofolate + N-Formylmethionyl-tRNA | cytosol | 2.1.2.9 | - | -
Formate:tetrahydrofolate ligase (ADP-forming) | ATP + Formate + Tetrahydrofolate → ADP + Phosphate + 10-Formyltetrahydrofolate | cytosol | 3.5.4.9, 6.3.4.3 | - | -
5,6,7,8-Tetrahydrofolate:NAD+ oxidoreductase | 2 NAD + Tetrahydrofolate ⇌ 2 NADH + 2 H+ + Folate | cytosol | 1.5.1.3 | - | -
S-Aminomethyldihydrolipoylprotein:(6S)-tetrahydrofolate | H2O + 5-10-Methenyltetrahydrofolate ⇌ H+ + 5-Formyltetrahydrofolate | cytosol | 2.1.2.10 | - | -
5-Formyltetrahydrofolate:L-glutamate N-formiminotransferase | L-Glutamate + 5-Formyltetrahydrofolate → H+ + Tetrahydrofolate + N-Formyl-L-glutamate | cytosol | 2.1.2.5 | - | -
rxn03005 | H2O + 5-10-Methenyltetrahydrofolate + GAR → 2 H+ + Tetrahydrofolate + N-Formyl-GAR | cytosol | 2.1.2.2 | - | -
5-methyltetrahydrofolate:NADP+ oxidoreductase | NADPH + H+ + 5-10-Methylenetetrahydrofolate → NADP + 5-Methyltetrahydrofolate | cytosol | 1.5.1.20, 1.7.99.5 | - | -
5-Formiminotetrahydrofolate ammonia-lyase (cyclizing) | 2 H+ + 5-Formiminotetrahydrofolate → NH3 + 5-10-Methenyltetrahydrofolate | cytosol | 4.3.1.4 | - | -
5-methyltetrahydrofolate:NAD+ oxidoreductase | NADH + H+ + 5-10-Methylenetetrahydrofolate → NAD + 5-Methyltetrahydrofolate | cytosol | 1.5.1.20 | - | -